A KEGG organism pathway
Organism: Actinomyces naeslundii (Prokaryotes > Bacteria > Actinomycetota > Actinomyces)
The steps and any description are KEGG's general ones. This genome's genes are matched to them by orthology.

Reaction sequence 1 (genes listed for only part of it)
Step 1: L-Aspartate => 4-Phospho-L-aspartate. ATP + L-Aspartate <=> ADP + 4-Phospho-L-aspartate (R00480, EC 2.7.2.4). Catalysed by aspartate kinase: ATCC27039_20770.
Step 2: 4-Phospho-L-aspartate => L-Aspartate 4-semialdehyde. L-Aspartate 4-semialdehyde + Orthophosphate + NADP+ <=> 4-Phospho-L-aspartate + NADPH + H+ (R02291, EC 1.2.1.11). Catalysed by aspartate-semialdehyde dehydrogenase: asd (ATCC27039_20760).
Step 3: L-Aspartate 4-semialdehyde <=> L-Homoserine. L-Homoserine + NAD+ <=> L-Aspartate 4-semialdehyde + NADH + H+ (R01773, EC 1.1.1.3). Catalysed by homoserine dehydrogenase: thrA (ATCC27039_15230). Alternatively: L-Homoserine + NADP+ <=> L-Aspartate 4-semialdehyde + NADPH + H+ (R01775, EC 1.1.1.3). Catalysed by homoserine dehydrogenase: thrA.
Step 4: L-Homoserine <=> O-Succinyl-L-homoserine. Succinyl-CoA + L-Homoserine <=> CoA + O-Succinyl-L-homoserine (R01777, EC 2.3.1.46). Catalysed by homoserine O-acetyltransferase/O-succinyltransferase: metX (ATCC27039_00560).
Step 5: O-Succinyl-L-homoserine => L-Cystathionine. O-Succinyl-L-homoserine + L-Cysteine <=> L-Cystathionine + Succinate (R03260, EC 2.5.1.48). Catalysed by cystathionine gamma-synthase: metB (ATCC27039_22420).
Step 6: From the product of step 3: L-Homoserine => O-Phospho-L-homoserine. ATP + L-Homoserine <=> ADP + O-Phospho-L-homoserine (R01771, EC 2.7.1.39). Catalysed by homoserine kinase: thrB (ATCC27039_15220).
Step 7: O-Phospho-L-homoserine => L-Cystathionine. Reaction R13363. No gene is listed for this step.
Step 8: L-Cystathionine => L-Homocysteine. L-Cystathionine + H2O <=> L-Homocysteine + Ammonia + Pyruvate (R01286, EC 4.4.1.13). Catalysed by cysteine-S-conjugate beta-lyase: ATCC27039_05650, ATCC27039_22410.
Step 9: L-Homocysteine => L-Methionine. 5-Methyltetrahydropteroyltri-L-glutamate + L-Homocysteine <=> Tetrahydropteroyltri-L-glutamate + L-Methionine (R04405, EC 2.1.1.14). Catalysed by 5-methyltetrahydropteroyltriglutamate--homocysteine methyltransferase: ATCC27039_12140.

Reaction sequence 2
Step 1: L-Serine <=> O-Acetyl-L-serine. L-Serine + Acetyl-CoA <=> O-Acetyl-L-serine + CoA (R00586, EC 2.3.1.30). Catalysed by serine O-acetyltransferase: ATCC27039_13950.
Step 2: O-Acetyl-L-serine + Hydrogen sulfide => L-Cysteine. O-Acetyl-L-serine + Hydrogen sulfide <=> L-Cysteine + Acetate (R00897, EC 2.5.1.47). Catalysed by cysteine synthase: ATCC27039_13940.

Reaction sequence 3 (genes listed for only part of it)
Step 1: L-Methionine => S-Adenosyl-L-methionine. Orthophosphate + Diphosphate + S-Adenosyl-L-methionine <=> ATP + L-Methionine + H2O (R00177, EC 2.5.1.6). Catalysed by S-adenosylmethionine synthetase: metK (ATCC27039_09840).
Step 2: S-Adenosyl-L-methionine => S-Adenosyl-L-homocysteine. Reaction R10404. No gene is listed for this step.
Step 3: S-Adenosyl-L-homocysteine => S-Ribosyl-L-homocysteine. S-Adenosyl-L-homocysteine + H2O <=> S-Ribosyl-L-homocysteine + Adenine (R00194, EC 3.2.2.9). Catalysed by adenosylhomocysteine nucleosidase: ATCC27039_24000.
Step 4: S-Ribosyl-L-homocysteine => L-Homocysteine. S-Ribosyl-L-homocysteine <=> (S)-4,5-Dihydroxypentane-2,3-dione + L-Homocysteine (R01291, EC 4.4.1.21). Catalysed by S-ribosylhomocysteine lyase: luxS (ATCC27039_24020).
Step 5: L-Homocysteine => L-Cystathionine. Reaction R10305. No gene is listed for this step.
Step 6: L-Cystathionine <=> L-Cysteine. Reaction R01001. No gene is listed for this step.

Further reactions
S-Adenosyl-L-methionine => S-Adenosylmethioninamine. S-Adenosyl-L-methionine + H+ <=> S-Adenosylmethioninamine + CO2 (R00178, EC 4.1.1.50). Catalysed by S-adenosylmethionine decarboxylase: ATCC27039_11280.
S-Adenosylmethioninamine => 5'-Methylthioadenosine. S-Adenosylmethioninamine + Putrescine <=> 5'-Methylthioadenosine + Spermidine (R01920, EC 2.5.1.16). Catalysed by spermidine synthase: speE1 (ATCC27039_11250).
5'-Methylthioadenosine => 5-Methylthio-D-ribose. 5'-Methylthioadenosine + H2O <=> Adenine + 5-Methylthio-D-ribose (R01401, EC 3.2.2.9). Catalysed by adenosylhomocysteine nucleosidase: ATCC27039_24000.
S-Adenosyl-L-methionine => S-Adenosyl-L-homocysteine. S-Adenosyl-L-methionine + DNA cytosine <=> S-Adenosyl-L-homocysteine + 5-Methylcytosine in DNA (R04858, EC 2.1.1.37). Catalysed by DNA (cytosine-5)-methyltransferase 1: ATCC27039_25010.
Methanethiol => L-Methionine. O-Acetyl-L-homoserine + Methanethiol <=> L-Methionine + Acetate (R00651, EC 2.5.1.49). Catalysed by O-acetylhomoserine (thiol)-lyase: ATCC27039_00570.
L-Homocysteine => L-Methionine. S-Methyl-L-methionine + L-Homocysteine <=> 2 L-Methionine (R11063, EC 2.1.1.10). Catalysed by homocysteine S-methyltransferase: metH (ATCC27039_05560).
L-Homoserine => O-Acetyl-L-homoserine. Acetyl-CoA + L-Homoserine <=> CoA + O-Acetyl-L-homoserine (R01776, EC 2.3.1.31). Catalysed by homoserine O-acetyltransferase/O-succinyltransferase: metX.
O-Acetyl-L-homoserine => L-Homocysteine. O-Acetyl-L-homoserine + Hydrogen sulfide <=> L-Homocysteine + Acetate (R01287, EC 2.5.1.49). Catalysed by O-acetylhomoserine (thiol)-lyase: ATCC27039_00570.
O-Acetyl-L-homoserine => L-Homocysteine. O-Acetyl-L-homoserine + Thiosulfate + Thioredoxin + H+ <=> L-Homocysteine + Sulfite + Thioredoxin disulfide + Acetate (R02026). Catalysed by cystathionine gamma-synthase: metB; O-acetylhomoserine (thiol)-lyase: ATCC27039_00570.
O-Acetyl-L-homoserine => L-Cystathionine. O-Acetyl-L-homoserine + L-Cysteine <=> L-Cystathionine + Acetate (R03217, EC 2.5.1.48). Catalysed by cystathionine gamma-synthase: metB.
O-Succinyl-L-homoserine => 2-Oxobutanoate. O-Succinyl-L-homoserine + H2O <=> 2-Oxobutanoate + Succinate + Ammonia (R00999, EC 2.5.1.48). Catalysed by cystathionine gamma-synthase: metB.
2-Oxobutanoate <=> (S)-2-Aminobutanoate. (S)-2-Aminobutanoate + 2-Oxoglutarate <=> 2-Oxobutanoate + L-Glutamate (R10991, EC 2.6.1.42). Catalysed by branched-chain amino acid aminotransferase: ilvE (ATCC27039_04520).
O-Succinyl-L-homoserine => L-Homocysteine. O-Succinyl-L-homoserine + Hydrogen sulfide <=> L-Homocysteine + Succinate (R01288, EC 2.5.1.48). Catalysed by cystathionine gamma-synthase: metB.
L-Cysteine <=> Pyruvate. L-Cysteine + H2O <=> Hydrogen sulfide + Pyruvate + Ammonia (R00782, EC 4.4.1.13). Catalysed by cysteine-S-conjugate beta-lyase: ATCC27039_05650, ATCC27039_22410.
3-Sulfino-L-alanine => 3-Sulfinylpyruvate. 3-Sulfino-L-alanine + 2-Oxoglutarate <=> 3-Sulfinylpyruvate + L-Glutamate (R02619, EC 2.6.1.1). Catalysed by aspartate aminotransferase: ATCC27039_01510.
Mercaptopyruvate => 3-Mercaptolactate. 3-Mercaptolactate + NAD+ <=> Mercaptopyruvate + NADH + H+ (R03104, EC 1.1.1.27). Catalysed by L-lactate dehydrogenase: ldh (ATCC27039_06040).
L-Cysteine <=> Mercaptopyruvate. L-Cysteine + 2-Oxoglutarate <=> Mercaptopyruvate + Glutamate (R00896, EC 2.6.1.1). Catalysed by aspartate aminotransferase: ATCC27039_01510.
L-Cysteate <=> 3-Sulfopyruvate. L-Cysteate + 2-Oxoglutarate <=> 3-Sulfopyruvate + L-Glutamate (R02433, EC 2.6.1.1). Catalysed by aspartate aminotransferase: ATCC27039_01510.
L-Cystine => Thiocysteine. L-Cystine + H2O <=> Pyruvate + Ammonia + Thiocysteine (R02408, EC 4.4.1.13). Catalysed by cysteine-S-conjugate beta-lyase: ATCC27039_05650, ATCC27039_22410.
L-Serine => Dehydroalanine. L-Serine <=> Dehydroalanine + H2O (R00590, EC 4.3.1.17). Catalysed by L-serine dehydratase: sdaA (ATCC27039_23020).
O-Phospho-L-serine <=> 3-Phosphonooxypyruvate. O-Phospho-L-serine + 2-Oxoglutarate <=> 3-Phosphonooxypyruvate + L-Glutamate (R04173, EC 2.6.1.52). Catalysed by phosphoserine aminotransferase: serC (ATCC27039_23760).
3-Phosphonooxypyruvate <=> 3-Phospho-D-glycerate. 3-Phospho-D-glycerate + NAD+ <=> 3-Phosphonooxypyruvate + NADH + H+ (R01513, EC 1.1.1.95). Catalysed by D-3-phosphoglycerate dehydrogenase / 2-oxoglutarate reductase: ATCC27039_23770.
O-Phospho-L-serine => L-Cysteine. O-Phospho-L-serine + Hydrogen sulfide <=> L-Cysteine + Orthophosphate (R07274, EC 2.5.1.47). Catalysed by cysteine synthase: ATCC27039_13940.
(2R)-3-Sulfolactate <=> 3-Sulfopyruvate. (2R)-3-Sulfolactate + NAD+ <=> 3-Sulfopyruvate + NADH + H+ (R07136, EC 1.1.1.37). Catalysed by malate dehydrogenase: mdh (ATCC27039_14860).

This pathway is Cysteine and methionine metabolism - Actinomyces naeslundii.
KEGG pathway ane00270
Class: Metabolism > Amino acid metabolism

Modules complete in this genome
Cysteine biosynthesis, serine => cysteine (M00021)
Methionine biosynthesis, aspartate => homoserine => methionine (M00017)
